# Protein modification > phosphorylation > TKL protein kinase superfamily > URK kinase families

Organism: Oryza sativa Japonica Group
Source: MapMan bin assignment (MapMan store resource 541)

Protein modification > phosphorylation > TKL protein kinase superfamily > URK kinase families > protein kinase (URK-1) (3):
- LOC4342445 (probable receptor-like protein kinase At1g49730)
- LOC4337490 (probable receptor-like protein kinase At1g49730)
- LOC9268361 (probable receptor-like protein kinase At1g49730)

Protein modification > phosphorylation > TKL protein kinase superfamily > URK kinase families > protein kinase (URK-2) (1):
LOC4336094

Protein modification > phosphorylation > TKL protein kinase superfamily > URK kinase families > protein kinase (URK-3) (1):
LOC4348390

Identifier: 18.4.1.29
Parent bin: Protein modification > phosphorylation > TKL protein kinase superfamily
Child terms with annotated genes: Protein modification > phosphorylation > TKL protein kinase superfamily > URK kinase families > protein kinase (URK-1) (3); Protein modification > phosphorylation > TKL protein kinase superfamily > URK kinase families > protein kinase (URK-2) (1); Protein modification > phosphorylation > TKL protein kinase superfamily > URK kinase families > protein kinase (URK-3) (1)
